Organism: Megalodesulfovibrio gigas DSM 1382 = ATCC 19364. Proteins placed by automatic annotation (unreviewed entries).

Member: 3-deoxy-8-phosphooctulonate synthase (EC 2.5.1.55). Genes: kdsA (DGI_4011, T2GF71)
  D-arabinose 5-phosphate + phosphoenolpyruvate + H2O = 3-deoxy-alpha-D-manno-2-octulosonate-8-phosphate + phosphate [RHEA:14053]

Pathway: lipopolysaccharide biosynthesis (bacterial outer membrane biogenesis) in Megalodesulfovibrio gigas DSM 1382 = ATCC 19364.
